# Monobactam biosynthesis - Lysobacter enzymogenes M497-1
KEGG pathway lem00261
Organism: Lysobacter enzymogenes M497-1 (Prokaryotes > Bacteria > other Gammaproteobacteria > Lysobacter)
Derived from the reference map by orthology, which does not show that the pathway is active here.
Class: Metabolism > Biosynthesis of other secondary metabolites

Reactions:
* L-4-Hydroxyphenylglycine + L-Arginine + L-Serine => Nocardicin G. 5 ATP + 3 L-4-Hydroxyphenylglycine + L-Arginine + L-Serine + H2O <=> 5 AMP + 5 Diphosphate + Nocardicin G + L-4-Hydroxyphenylglycyl-L-arginine (R10880). Catalysed by MbtH protein: LEN_2514.
* L-Aspartate => 4-Phospho-L-aspartate. ATP + L-Aspartate <=> ADP + 4-Phospho-L-aspartate (R00480, EC 2.7.2.4). Catalysed by bifunctional aspartokinase / homoserine dehydrogenase 1: lysC (LEN_4118); bifunctional diaminopimelate decarboxylase / aspartate kinase: lysA (LEN_1402).
* Sulfate => Adenylyl sulfate. ATP + Sulfate <=> Diphosphate + Adenylyl sulfate (R00529, EC 2.7.7.4). Catalysed by bifunctional enzyme CysN/CysC: cysN (LEN_3688); sulfate adenylyltransferase subunit 2: cysD (LEN_3689).
* Pyruvate + L-Aspartate 4-semialdehyde => (2S,4S)-4-Hydroxy-2,3,4,5-tetrahydrodipicolinate. L-Aspartate 4-semialdehyde + Pyruvate <=> (2S,4S)-4-Hydroxy-2,3,4,5-tetrahydrodipicolinate + H2O (R10147, EC 4.3.3.7). Catalysed by 4-hydroxy-tetrahydrodipicolinate synthase: LEN_1172, LEN_1876.
* (2S,4S)-4-Hydroxy-2,3,4,5-tetrahydrodipicolinate => 2,3,4,5-Tetrahydrodipicolinate. 2,3,4,5-Tetrahydrodipicolinate + NAD+ + H2O <=> (2S,4S)-4-Hydroxy-2,3,4,5-tetrahydrodipicolinate + NADH + H+ (R04198, EC 1.17.1.8). Catalysed by 4-hydroxy-tetrahydrodipicolinate reductase: dapB (LEN_2811).
* (2S,4S)-4-Hydroxy-2,3,4,5-tetrahydrodipicolinate => 2,3,4,5-Tetrahydrodipicolinate. 2,3,4,5-Tetrahydrodipicolinate + NADP+ + H2O <=> (2S,4S)-4-Hydroxy-2,3,4,5-tetrahydrodipicolinate + NADPH + H+ (R04199, EC 1.17.1.8). Catalysed by 4-hydroxy-tetrahydrodipicolinate reductase: dapB.

Other genes on the map:
* asd (LEN_2895): aspartate-semialdehyde dehydrogenase [K00133; EC 1.2.1.11]
